Streptomycin biosynthesis - Turicibacter faecis
KEGG pathway tfc00521
Organism: Turicibacter faecis (Prokaryotes > Bacteria > other Bacillota > Turicibacter)
Projected from a reference pathway through KEGG orthologs, so not all of it need apply to this organism.
Only part of this genome's gene assignments is listed here.
Class: Metabolism > Biosynthesis of other secondary metabolites

Reactions
  D-Glucose 1-phosphate <=> D-Glucose 6-phosphate (R08639, EC 5.4.2.2). Catalysed by phosphoglucomutase: pgcA (T23_04390).
  D-Glucose => D-Glucose 6-phosphate. ATP + D-Glucose <=> ADP + D-Glucose 6-phosphate (R00299, EC 2.7.1.2). Catalysed by glucokinase: glcK (T23_07700).
